Organism: Kribbella flavida DSM 17836. Proteins placed by automatic annotation (unreviewed entries).

Member: coproporphyrinogen III oxidase (coproporphyrin-forming) (EC 1.3.3.15). Genes: Kfla_3728 (D2PNW5)
  coproporphyrinogen III + 3 O2 = coproporphyrin III + 3 H2O2 [RHEA:43436]
Member: coproporphyrin ferrochelatase (EC 4.99.1.9). Genes: cpfC (Kfla_3772, D2PP08)
  Fe-coproporphyrin III + 2 H(+) = coproporphyrin III + Fe(2+) [RHEA:49572]

Pathway: protoheme biosynthesis (porphyrin-containing compound metabolism) in Kribbella flavida DSM 17836.
